Organism: Fregetta grallaria. Proteins placed by automatic annotation (unreviewed entries).

Member: protein xylosyltransferase (EC 2.4.2.26). Genes: Xylt2 (FREGRA_R00164, A0A7L3YLR0), Xylt1 (FREGRA_R08577, A0A7L3YM96)
  L-seryl-[protein] + UDP-alpha-D-xylose = 3-O-(beta-D-xylosyl)-L-seryl-[protein] + UDP + H(+) [RHEA:50192]

Pathway: chondroitin sulfate biosynthesis (glycan metabolism) in Fregetta grallaria.
